Vancomycin resistance - Ectopseudomonas khazarica
KEGG pathway pkh01502
Organism: Ectopseudomonas khazarica (Prokaryotes > Bacteria > other Gammaproteobacteria > Ectopseudomonas)
Projected from a reference pathway through KEGG orthologs, so not all of it need apply to this organism.
Only part of this genome's gene assignments is listed here.
Class: Human Diseases > Drug resistance: antimicrobial

Genes:
JLK41_04815: phospho-N-acetylmuramoyl-pentapeptide-transferase [K01000; EC 2.7.8.13]
alr (JLK41_01135): alanine racemase [K01775; EC 5.1.1.1]
alr (JLK41_03325): alanine racemase [K01775; EC 5.1.1.1]
JLK41_04840: D-alanine--D-alanine ligase [K01921; EC 6.3.2.4]
JLK41_04810: UDP-N-acetylmuramoyl-tripeptide--D-alanyl-D-alanine ligase [K01929; EC 6.3.2.10]
murG (JLK41_04830): undecaprenyldiphospho-muramoylpentapeptide beta-N-acetylglucosaminyltransferase [K02563; EC 2.4.1.227]
JLK41_19140: M15 family metallopeptidase [K08641; EC 3.4.13.22]
